One subsystem of EMBL GEMs Bacteroides reticulotermitis JCM 10512, a genome-scale metabolic model of Bacteroides reticulotermitis JCM 10512: 3 reactions and 1 gene.
The model file names no subsystems; reactions are grouped by the subsystem or pathway that their identifiers have in BiGG, VMH, KEGG or MetaCyc, so a group may be only a fragment of its pathway.

reaction | equation | compartment | EC | gene rule | PMID
4 carboxy 2 hydroxymuconate 6 semialdehyde dehydrogenase | H2O + NAD+ + 2-Hydroxy-5-carboxymethylmuconate-Semialdehyde -> 2 H+ + NADH + 5-Carboxymethyl-2-hydroxymuconate | cytosol | 1.2.1.60 | - | -
2-hydroxyhepta-2,4-diene-1,7-dioate isomerase | 2-Hydroxyhepta-2-4-dienedioate <-> 2-Oxohept-3-ene-1,7-dioate | cytosol | - | WP_044159768.1 | -
2-oxo-hept-3-ene-1,7-dioate hydratase | H2O + 2-Oxohept-3-ene-1,7-dioate -> 2,4-Dihydroxyhept-2-enedioate | cytosol | 4.2.1.- | - | -

Subsystem: Tyrosine metabolism